L-phenylalanine biosynthesis in Trichoderma arundinaceum

Class: Amino-acid biosynthesis. Proteins placed by automatic annotation (unreviewed entries).

Sub-pathway: phenylpyruvate from prephenate
Step 1 of 1: prephenate dehydratase (EC 4.2.1.51). Genes: TARUN_5189 (A0A395NMF1)
  prephenate + H(+) = 3-phenylpyruvate + CO2 + H2O [RHEA:21648]
